Molybdopterin biosynthesis in Massilia eburnea

Class: Cofactor biosynthesis. Proteins placed by automatic annotation (unreviewed entries).

Member: molybdopterin synthase (EC 2.8.1.12). Genes: moaE (GM658_11335, A0A6L6QHU7)
  2 [molybdopterin-synthase sulfur-carrier protein]-C-terminal-Gly-aminoethanethioate + cyclic pyranopterin phosphate + H2O = molybdopterin + 2 [molybdopterin-synthase sulfur-carrier protein]-C-terminal Gly-Gly + 2 H(+) [RHEA:26333]
Member: molybdopterin adenylyltransferase (EC 2.7.7.75). Genes: GM658_06190 (A0A6L6QCE8)
  molybdopterin + ATP + H(+) = adenylyl-molybdopterin + diphosphate [RHEA:31331]
Member: molybdopterin molybdotransferase (EC 2.10.1.1). Genes: GM658_18905 (A0A6L6QKR4)
  adenylyl-molybdopterin + molybdate = Mo-molybdopterin + AMP + H(+) [RHEA:35047]
Member: molybdopterin molybdotransferase (EC 2.10.1.1); molybdenum cofactor guanylyltransferase (EC 2.7.7.77). Genes: mobA (GM658_10385, A0A6L6QFL2)
  adenylyl-molybdopterin + molybdate = Mo-molybdopterin + AMP + H(+) [RHEA:35047]
  Mo-molybdopterin + GTP + H(+) = Mo-molybdopterin guanine dinucleotide + diphosphate [RHEA:34243]
Member: GTP 3',8-cyclase (EC 4.1.99.22). Genes: moaA (GM658_10390, A0A6L6QFW5)
  GTP + AH2 + S-adenosyl-L-methionine = (8S)-3',8-cyclo-7,8-dihydroguanosine 5'-triphosphate + 5'-deoxyadenosine + L-methionine + A + H(+) [RHEA:49576]
Member: cyclic pyranopterin monophosphate synthase (EC 4.6.1.17). Genes: moaC (GM658_13975, A0A6L6QHI0)
  (8S)-3',8-cyclo-7,8-dihydroguanosine 5'-triphosphate = cyclic pyranopterin phosphate + diphosphate [RHEA:49580]
